Phosphonate and phosphinate metabolism - Tarenaya hassleriana (spider flower)
KEGG pathway thj00440
Organism: Tarenaya hassleriana (spider flower) (Eukaryotes > Plants > Eudicots > Caper family)
Derived from the reference map by orthology, which does not show that the pathway is active here.
Class: Metabolism > Metabolism of other amino acids

[Reactions]
  2-Aminoethylphosphonate => CMP-2-aminoethylphosphonate. CTP + 2-Aminoethylphosphonate <=> Diphosphate + CMP-2-aminoethylphosphonate (R04247, EC 2.7.7.14). Catalysed by ethanolamine-phosphate cytidylyltransferase: 104806660, 104823342.
  CMP-2-aminoethylphosphonate => Diacylglyceryl-2-aminoethylphosphonate. CMP-2-aminoethylphosphonate + 1,2-Diacyl-sn-glycerol <=> CMP + Diacylglyceryl-2-aminoethylphosphonate (R04920, EC 2.7.8.1). Catalysed by ethanolaminephosphotransferase: 104805232, 104825723, 104824047.
  N-Trimethyl-2-aminoethylphosphonate => CMP-N-trimethyl-2-aminoethylphosphonate. CTP + N-Trimethyl-2-aminoethylphosphonate <=> Diphosphate + CMP-N-trimethyl-2-aminoethylphosphonate (R02590, EC 2.7.7.15). Catalysed by choline-phosphate cytidylyltransferase: 104798566, 104808508, 104800975, 104826160.
